Folate metabolism in Lactobacillus crispatus FB077 07
Subsystem of AGORA2 Lactobacillus crispatus FB077 07, a genome-scale metabolic model of Lactobacillus crispatus FB077 07, version 2.01. It holds 18 reactions and 17 genes.
Reactions are grouped by the subsystem they have in other AGORA2 strains.

1. 5-Formyltetrahydrofolate:L-glutamate N-formiminotransferase
   5-formyltetrahydrofolate(2-) + L-glutamate <=> proton + N-Formyl-L-glutamate + 5,6,7,8-Tetrahydrofolate  (cytoplasm)
   Genes: WP_005723146.1 or HMPREF9249_RS09365

2. Dihydrofolate Reductase, EC 1.5.1.3
   7,8-Dihydrofolate + proton + Nicotinamide adenine dinucleotide phosphate - reduced <=> Nicotinamide adenine dinucleotide phosphate + 5,6,7,8-Tetrahydrofolate  (cytoplasm)
   Genes: 883092.3.1380_12.peg

3. TetrahydrofolateL-glutamate gamma-ligase (ADP-forming), EC 6.3.2.17
   ATP + L-glutamate + 5,6,7,8-Tetrahydrofolate => ADP + proton + hydrogenphosphate + Tetrahydrofolyl-[Glu](2)  (cytoplasm)
   Genes: 883092.3.1019_11_19.peg

4. Formate-Tetrahydrofolate Ligase, EC 6.3.2.17
   ATP + Formate + 5,6,7,8-Tetrahydrofolate => 10-Formyltetrahydrofolate + ADP + hydrogenphosphate  (cytoplasm)
   Genes: WP_005719625.1 or HMPREF9249_RS07720

5. Folylpolyglutamate Synthetase (10Fthf), EC 6.3.2.17
   10-Formyltetrahydrofolate + ATP + 4 L-glutamate => 10-formyltetrahydrofolate-[Glu](5) + ADP + 3 Water + proton + hydrogenphosphate  (cytoplasm)
   Genes: HMPREF9249_RS05135 and HMPREF9249_RS05135

6. Methenyltetrahydrofolate Cyclohydrolase, EC 3.5.4.9
   Water + 5,10-Methenyltetrahydrofolate <=> 10-Formyltetrahydrofolate + proton  (cytoplasm)
   Genes: HMPREF9249_RS07720 or WP_005719625.1 or (HMPREF9249_RS09415 and HMPREF9249_RS09415)

7. Glutamate formiminotransferase (EC 2.1.2.5) @ Glutamate formyltransferase
   5-Formiminotetrahydrofolate + L-glutamate <=> N-Formimidoyl-L-glutamate + proton + 5,6,7,8-Tetrahydrofolate  (cytoplasm)
   Genes: WP_005723146.1 or HMPREF9249_RS09365

8. alkaline phosphatase (Dihydroneopterin), EC 3.1.3.1
   7,8-dihydroneopterin 3-triphosphate(4-) + 3 Water => Dihydroneopterin + 2 proton + 3 hydrogenphosphate  (cytoplasm)
   Genes: WP_005720147.1 or WP_005728521.1

9. Meso-diaminopimelate D-dehydrogenase, EC 1.4.1.16
   meso-2,6-Diaminoheptanedioate + Water + Nicotinamide adenine dinucleotide phosphate <=> proton + L-2-Amino-6-oxopimelate + Nicotinamide adenine dinucleotide phosphate - reduced + Ammonium  (cytoplasm)
   Genes: 883092.3.956.peg

10. dihydrofolate synthase, EC 6.3.2.12
   ATP + Dihydropteroate + L-glutamate => ADP + 7,8-Dihydrofolate + proton + hydrogenphosphate  (cytoplasm)
   Genes: 883092.3.1019_11_19.peg

11. dihydrofolate reductase, EC 1.5.1.3
   7,8-Dihydrofolate + Nicotinamide adenine dinucleotide phosphate <=> Folate + Nicotinamide adenine dinucleotide phosphate - reduced  (cytoplasm)
   Genes: HMPREF9249_RS06975 or WP_005720144.1

12. 5-Formethyltetrahydrofolate Cyclo-Ligase, EC 6.3.3.2
   5-formyltetrahydrofolate(2-) + ATP => ADP + 5,10-Methenyltetrahydrofolate + hydrogenphosphate  (cytoplasm)
   Genes: HMPREF9249_RS03400 or WP_005722218.1

13. Methylenetetrahydrofolate Dehydrogenase (NADP), EC 1.5.1.5
   5,10-Methylenetetrahydrofolate + Nicotinamide adenine dinucleotide phosphate <=> 5,10-Methenyltetrahydrofolate + Nicotinamide adenine dinucleotide phosphate - reduced  (cytoplasm)
   Genes: HMPREF9249_RS09415 and HMPREF9249_RS09415

14. methylenetetrahydrofolate reductase NADPH2, EC 1.5.1.20
   5-Methyltetrahydrofolate + Nicotinamide adenine dinucleotide phosphate <=> 2 proton + 5,10-Methylenetetrahydrofolate + Nicotinamide adenine dinucleotide phosphate - reduced  (cytoplasm)

15. GTP 7, 8-8, 9-Dihydrolase, EC 3.5.4.16
   GTP + Water => Formamidopyrimidine nucleoside triphosphate  (cytoplasm)
   Genes: HMPREF9249_RS03080 or WP_005719910.1

16. Formamidopyrimidine Nucleoside Triphosphate 7, 8-8, 9-Dihydrolase, EC 3.5.4.16
   Formamidopyrimidine nucleoside triphosphate + Water => 2,5-Diaminopyrimidine nucleoside triphosphate + Formate + proton  (cytoplasm)
   Genes: HMPREF9249_RS03080 or WP_005719910.1

17. GTP 7, 8-8, 9-Dihydrolase, EC 3.5.4.16
   2,5-Diaminopyrimidine nucleoside triphosphate => 2,5-Diamino-6-(5-triphosphoryl-3,4-trihydroxy-2-oxopentyl)- amino-4-oxopyrimidine  (cytoplasm)
   Genes: HMPREF9249_RS03080 or WP_005719910.1

18. 2-Amino-4-Hydroxy-6- (Erythro-1, 2, 3-Trihydroxypropyl) Dihydropteridine Triphosphate 7, 8-8, 9-Dihydrolase, EC 3.5.4.16
   7,8-dihydroneopterin 3-triphosphate(4-) + Water => 2,5-Diamino-6-(5-triphosphoryl-3,4-trihydroxy-2-oxopentyl)- amino-4-oxopyrimidine  (cytoplasm)
   Genes: HMPREF9249_RS03080 or WP_005719910.1

Genes: WP_005723146.1, HMPREF9249_RS09365, WP_005720147.1, WP_005728521.1, 883092.3.956.peg, HMPREF9249_RS06975, WP_005720144.1, 883092.3.1380_12.peg, 883092.3.1019_11_19.peg, HMPREF9249_RS05135, HMPREF9249_RS03400, WP_005722218.1, WP_005719625.1, HMPREF9249_RS07720, HMPREF9249_RS09415, HMPREF9249_RS03080, WP_005719910.1